Organism: Lonicera japonica
Source: MapMan bin assignment (PLAZA 5.0)

Genes assigned to this bin (5):
Lj1A798T46 Lj1A891T70 Lj3A755T42 Lj3C725G1 Lj6A646T80

MapMan bin: Vesicle trafficking > ER export trafficking > protein cargo receptor activities > P24 GPI-anchor protein cargo receptor complex > component p24-beta
Identifier: 22.1.2.1.1
Parent bin: Vesicle trafficking > ER export trafficking > protein cargo receptor activities > P24 GPI-anchor protein cargo receptor complex
